A KEGG organism pathway
Organism: Gluconacetobacter diazotrophicus PA1 5 (Brazil) (Prokaryotes > Bacteria > Alphaproteobacteria > Gluconacetobacter)
Genes are placed on KEGG's reference pathway by orthology. The organism may not use every step.

Genes:
- nudH (GDI3350): putative (di)nucleoside polyphosphate hydrolase [K08311; EC 3.6.1.-]
- rne (GDI2343): putative ribonuclease E [K08300; EC 3.1.26.12]
- eno (GDI1927): Enolase protein [K01689; EC 4.2.1.11]
- pnp (GDI1371): putative polyribonucleotide nucleotidyltransferase [K00962; EC 2.7.7.8]
- rhlE (GDI2998): putative ATP-dependent RNA helicase rhlE [K11927; EC 5.6.2.7]
- deaD (GDI3225): putative cold-shock DEAD box protein A [K11927; EC 5.6.2.7]
- GDI3698: putative ATP-dependent RNA helicase [K11927; EC 5.6.2.7]
- rnr (GDI0044): Ribonuclease R [K12573; EC 3.1.13.1]
- deaD (GDI0901): putative cold-shock DEAD box protein A [K05592; EC 5.6.2.7]
- recQ (GDI1749): putative ATP-dependent DNA helicase recQ [K03654; EC 5.6.2.4]
- rho (GDI1257): Transcription termination factor rho [K03628]
- GDI3025: RNA-metabolising metallo-beta-lactamase protein [K12574; EC 3.1.-.-]
- dnaK (GDI1262): Chaperone protein dnaK [K04043]
- groL (GDI2049): 60 kDa chaperonin [K04077; EC 5.6.1.7]
- groL (GDI2647): 60 kDa chaperonin [K04077; EC 5.6.1.7]
- NrfA (GDI2262): putative protein NrfA (Nif-regulating factor) [K03666]
- ppk (GDI2010): putative polyphosphate kinase [K00937; EC 2.7.4.1]
- GDI3355: putative tRNA nucleotidyltransferase [K00970; EC 2.7.7.19]

This pathway is RNA degradation - Gluconacetobacter diazotrophicus PA1 5 (Brazil).
KEGG pathway gdi03018
Class: Genetic Information Processing > Folding, sorting and degradation
